5-phospho-alpha-D-ribose 1-diphosphate biosynthesis in Holdemanella biformis DSM 3989

Class: Metabolic intermediate biosynthesis. Proteins placed by automatic annotation (unreviewed entries).

Sub-pathway: 5-phospho-alpha-D-ribose 1-diphosphate from D-ribose 5-phosphate (route I)
Step 1 of 1: ribose-phosphate diphosphokinase (EC 2.7.6.1). Genes: prs (EUBIFOR_01959, B7CCN1)
  D-ribose 5-phosphate + ATP = 5-phospho-alpha-D-ribose 1-diphosphate + AMP + H(+) [RHEA:15609]
